Organism: Musicola paradisiaca Ech703. Proteins placed by automatic annotation (unreviewed entries).

Member: glucose-1-phosphate adenylyltransferase (EC 2.7.7.27). Genes: glgC (Dd703_0279, C6C7H8)
  alpha-D-glucose 1-phosphate + ATP + H(+) = ADP-alpha-D-glucose + diphosphate [RHEA:12120]
Member: starch synthase (EC 2.4.1.21). Genes: glgA (Dd703_0280, C6C7H9)
  [(1->4)-alpha-D-glucosyl](n) + ADP-alpha-D-glucose = [(1->4)-alpha-D-glucosyl](n+1) + ADP + H(+) [RHEA:18189]
Other members. Genes: glgB (Dd703_0277, C6C7H6)

Pathway: glycogen biosynthesis (glycan biosynthesis) in Musicola paradisiaca Ech703.
